(R)-pantothenate biosynthesis in Nonomuraea jabiensis

Class: Cofactor biosynthesis. Proteins placed by automatic annotation (unreviewed entries).

Sub-pathway: (R)-pantoate from 3-methyl-2-oxobutanoate
Step 1 of 2: 3-methyl-2-oxobutanoate hydroxymethyltransferase (EC 2.1.2.11). Genes: panB (HD596_006220, A0A7W9G926)
  (6R)-5,10-methylene-5,6,7,8-tetrahydrofolate + 3-methyl-2-oxobutanoate + H2O = 2-dehydropantoate + (6S)-5,6,7,8-tetrahydrofolate [RHEA:11824]

Sub-pathway: (R)-pantothenate from (R)-pantoate and beta-alanine
Step 1 of 1: pantoate--beta-alanine ligase (AMP-forming) (EC 6.3.2.1). Genes: panC (HD596_002435, A0A7W9L9J8)
  (R)-pantoate + beta-alanine + ATP = (R)-pantothenate + AMP + diphosphate + H(+) [RHEA:10912]
